DUMP biosynthesis in Limimonas halophila

Class: Pyrimidine metabolism. Proteins placed by automatic annotation (unreviewed entries).

Sub-pathway: dUMP from dCTP (dUTP route)
Step 1 of 2: dCTP deaminase (EC 3.5.4.13). Genes: dcd (SAMN05216241_10451, A0A1G7QL66)
  dCTP + H2O + H(+) = dUTP + NH4(+) [RHEA:22680]
Step 2 of 2: dUTP diphosphatase (EC 3.6.1.23). Genes: dut (SAMN05216241_10538, A0A1G7R8Z1)
  dUTP + H2O = dUMP + diphosphate + H(+) [RHEA:10248]
